A KEGG organism pathway
Organism: Echinicola soli (Prokaryotes > Bacteria > Bacteroidota > Echinicola)
The steps and any description are KEGG's general ones. This genome's genes are matched to them by orthology.

## Reaction sequence 1
1. UMP <=> UDP. ATP + UMP <=> ADP + UDP (R00158, EC 2.7.4.22). Catalysed by uridylate kinase: FKX85_01355.
2. UDP <=> UTP. ATP + UDP <=> ADP + UTP (R00156, EC 2.7.4.6). Catalysed by nucleoside-diphosphate kinase: FKX85_06010.
3. UTP => CTP. ATP + UTP + Ammonia <=> ADP + Orthophosphate + CTP (R00571, EC 6.3.4.2). Catalysed by CTP synthase: FKX85_11345. Alternatively: ATP + UTP + L-Glutamine + H2O <=> ADP + Orthophosphate + CTP + L-Glutamate (R00573, EC 6.3.4.2). Catalysed by CTP synthase: FKX85_11345.
4. CTP <=> CDP. ATP + CDP <=> ADP + CTP (R00570, EC 2.7.4.6). Catalysed by nucleoside-diphosphate kinase: FKX85_06010.

## Reaction sequence 2
1. ADP => dADP. dADP + Thioredoxin disulfide + H2O <=> Thioredoxin + ADP (R02017, EC 1.17.4.1). Catalysed by ribonucleoside-diphosphate reductase alpha chain: FKX85_08590; ribonucleoside-diphosphate reductase beta chain: FKX85_08595.
2. dADP => dATP. ATP + dADP <=> ADP + dATP (R01137, EC 2.7.4.6). Catalysed by nucleoside-diphosphate kinase: FKX85_06010.
3. New starting compound: GDP => dGDP. dGDP + Thioredoxin disulfide + H2O <=> GDP + Thioredoxin (R02019, EC 1.17.4.1). Catalysed by ribonucleoside-diphosphate reductase alpha chain: FKX85_08590; ribonucleoside-diphosphate reductase beta chain: FKX85_08595.
4. dGDP => dGTP. ATP + dGDP <=> ADP + dGTP (R01857, EC 2.7.4.6). Catalysed by nucleoside-diphosphate kinase: FKX85_06010.
5. New starting compound: CDP => dCDP. dCDP + Thioredoxin disulfide + H2O <=> Thioredoxin + CDP (R02024, EC 1.17.4.1). Catalysed by ribonucleoside-diphosphate reductase alpha chain: FKX85_08590; ribonucleoside-diphosphate reductase beta chain: FKX85_08595.
6. dCDP <=> dCTP. ATP + dCDP <=> ADP + dCTP (R02326, EC 2.7.4.6). Catalysed by nucleoside-diphosphate kinase: FKX85_06010.
7. New starting compound: UDP => dUDP. dUDP + Thioredoxin disulfide + H2O <=> Thioredoxin + UDP (R02018, EC 1.17.4.1). Catalysed by ribonucleoside-diphosphate reductase alpha chain: FKX85_08590; ribonucleoside-diphosphate reductase beta chain: FKX85_08595.
8. dUDP <=> dUTP. ATP + dUDP <=> ADP + dUTP (R02331, EC 2.7.4.6). Catalysed by nucleoside-diphosphate kinase: FKX85_06010.

## Reaction sequence 3
1. L-Glutamine => Carbamoyl phosphate. 2 ATP + L-Glutamine + HCO3- + H2O <=> 2 ADP + Orthophosphate + L-Glutamate + Carbamoyl phosphate (R00575, EC 6.3.5.5). Catalysed by carbamoyl-phosphate synthase large subunit: carB (FKX85_03470); carbamoyl-phosphate synthase small subunit: carA (FKX85_01105).
2. Carbamoyl phosphate => N-Carbamoyl-L-aspartate. Carbamoyl phosphate + L-Aspartate <=> Orthophosphate + N-Carbamoyl-L-aspartate (R01397, EC 2.1.3.2). Catalysed by aspartate carbamoyltransferase catalytic subunit: FKX85_21245.
3. N-Carbamoyl-L-aspartate <=> (S)-Dihydroorotate. (S)-Dihydroorotate + H2O <=> N-Carbamoyl-L-aspartate (R01993, EC 3.5.2.3). Catalysed by dihydroorotase: FKX85_03380, FKX85_21085.
4. (S)-Dihydroorotate <=> Orotate. (S)-Dihydroorotate + Quinone <=> Orotate + Hydroquinone (R01868, EC 1.3.5.2). Catalysed by dihydroorotate dehydrogenase: FKX85_08765.
5. Orotate + 5-Phospho-alpha-D-ribose 1-diphosphate <=> Orotidine 5'-phosphate. Orotidine 5'-phosphate + Diphosphate <=> Orotate + 5-Phospho-alpha-D-ribose 1-diphosphate (R01870, EC 2.4.2.10). Catalysed by orotate phosphoribosyltransferase: FKX85_10525.
6. Orotidine 5'-phosphate => UMP. Orotidine 5'-phosphate <=> UMP + CO2 (R00965, EC 4.1.1.23). Catalysed by orotidine-5'-phosphate decarboxylase: pyrF (FKX85_08750).

## Reaction sequence 4 (genes listed for only part of it)
1. UDP => dUDP. Reaction R02018 (FKX85_08590, FKX85_08595), as in step 7 of reaction sequence 2.
2. dUDP <=> dUTP. Reaction R02331 (FKX85_06010), as in step 8 of reaction sequence 2.
3. dUTP => dUMP. dUTP + H2O <=> dUMP + Diphosphate (R02100, EC 3.6.1.23). Catalysed by dUTP diphosphatase: FKX85_19100.
4. dUMP => dTMP. dUMP + 5,10-Methylenetetrahydrofolate <=> Dihydrofolate + dTMP (R02101, EC 2.1.1.45). Catalysed by thymidylate synthase: FKX85_13430.
5. dTMP => dTDP. Reaction R02094. No gene is listed for this step.
6. dTDP <=> dTTP. ATP + dTDP <=> ADP + dTTP (R02093, EC 2.7.4.6). Catalysed by nucleoside-diphosphate kinase: FKX85_06010.

## Further reactions
  Uracil => UMP. UMP + Diphosphate <=> Uracil + 5-Phospho-alpha-D-ribose 1-diphosphate (R00966, EC 2.4.2.9). Catalysed by uracil phosphoribosyltransferase: FKX85_02640; pyrimidine operon attenuation protein / uracil phosphoribosyltransferase: FKX85_08950, pyrR (FKX85_21250).
  UMP => Uridine. UMP + H2O <=> Uridine + Orthophosphate (R00963, EC 3.1.3.5). Catalysed by 5'-nucleotidase: FKX85_03730, FKX85_02415; 5'/3'-nucleotidase: surE (FKX85_16530).
  Uridine => UMP. ATP + Uridine <=> ADP + UMP (R00964, EC 2.7.1.48). Catalysed by uridine kinase: FKX85_04470.
  Uridine => UMP. UTP + Uridine <=> UDP + UMP (R00967). Catalysed by uridine kinase: FKX85_04470.
  Uridine => UMP. GTP + Uridine <=> GDP + UMP (R00968, EC 2.7.1.48). Catalysed by uridine kinase: FKX85_04470.
  Uridine => UMP. ITP + Uridine <=> IDP + UMP (R00970). Catalysed by uridine kinase: FKX85_04470.
  Uridine <=> Uracil. Uridine + Orthophosphate <=> Uracil + alpha-D-Ribose 1-phosphate (R01876, EC 2.4.2.3). Catalysed by uridine phosphorylase: FKX85_08715.
  Uridine => UMP. dGTP + Uridine <=> dGDP + UMP (R01880). Catalysed by uridine kinase: FKX85_04470.
  Uridine => UMP. dTTP + Uridine <=> dTDP + UMP (R02097). Catalysed by uridine kinase: FKX85_04470.
  Uridine => UMP. dCTP + Uridine <=> dCDP + UMP (R02327). Catalysed by uridine kinase: FKX85_04470.
  Uridine => UMP. dUTP + Uridine <=> dUDP + UMP (R02332). Catalysed by uridine kinase: FKX85_04470.
  dUMP => Deoxyuridine. dUMP + H2O <=> Deoxyuridine + Orthophosphate (R02102, EC 3.1.3.5). Catalysed by 5'-nucleotidase: FKX85_03730, FKX85_02415; 5'/3'-nucleotidase: surE.
  Deoxyuridine => dUMP. ATP + Deoxyuridine <=> ADP + dUMP (R02099, EC 2.7.1.21). Catalysed by thymidine kinase: FKX85_06985.
  Deoxyuridine <=> Uracil. Deoxyuridine + Orthophosphate <=> Uracil + 2-Deoxy-D-ribose 1-phosphate (R02484, EC 2.4.2.3). Catalysed by uridine phosphorylase: FKX85_08715.
  dTMP => Thymidine. dTMP + H2O <=> Thymidine + Orthophosphate (R01569, EC 3.1.3.5). Catalysed by 5'-nucleotidase: FKX85_03730, FKX85_02415; 5'/3'-nucleotidase: surE.
  Thymidine => dTMP. ATP + Thymidine <=> ADP + dTMP (R01567, EC 2.7.1.21). Catalysed by thymidine kinase: FKX85_06985.
  dTTP => dTMP. dTTP + H2O <=> dTMP + Diphosphate (R11323, EC 3.6.1.-). Catalysed by nucleoside triphosphate pyrophosphatase: maf (FKX85_18610).
  UTP => UMP. UTP + H2O <=> UMP + Diphosphate (R00662, EC 3.6.1.-). Catalysed by nucleoside triphosphate pyrophosphatase: maf.
  CTP => CMP. CTP + H2O <=> CMP + Diphosphate (R00515, EC 3.6.1.-). Catalysed by nucleoside triphosphate pyrophosphatase: maf.
  Cytosine => Uracil. Cytosine + H2O <=> Uracil + Ammonia (R00974, EC 3.5.4.1). Catalysed by cytosine/creatinine deaminase: FKX85_13460.
  Cytidine => CMP. ATP + Cytidine <=> ADP + CMP (R00513, EC 2.7.1.48). Catalysed by uridine kinase: FKX85_04470.
  CMP => Cytidine. CMP + H2O <=> Cytidine + Orthophosphate (R00511, EC 3.1.3.5). Catalysed by 5'-nucleotidase: FKX85_03730, FKX85_02415; 5'/3'-nucleotidase: surE.
  Cytidine => CMP. UTP + Cytidine <=> UDP + CMP (R00516). Catalysed by uridine kinase: FKX85_04470.
  CMP <=> CDP. ATP + CMP <=> ADP + CDP (R00512, EC 2.7.4.25). Catalysed by CMP/dCMP kinase: FKX85_09580.
  dCMP => dUMP. dCMP + H2O <=> dUMP + Ammonia (R01663, EC 3.5.4.12). Catalysed by dCMP deaminase: FKX85_14065.
  dCMP => Deoxycytidine. dCMP + H2O <=> Deoxycytidine + Orthophosphate (R01664, EC 3.1.3.5). Catalysed by 5'-nucleotidase: FKX85_03730, FKX85_02415; 5'/3'-nucleotidase: surE.
  Deoxycytidine => dCMP. ATP + Deoxycytidine <=> ADP + dCMP (R01666, EC 2.7.1.74). Catalysed by deoxyadenosine/deoxycytidine kinase: FKX85_17055.
  dCMP <=> dCDP. ATP + dCMP <=> ADP + dCDP (R01665, EC 2.7.4.25). Catalysed by CMP/dCMP kinase: FKX85_09580.
  2'-Deoxy-5-hydroxymethylcytidine-5'-diphosphate => 2'-Deoxy-5-hydroxymethylcytidine-5'-triphosphate. 2'-Deoxy-5-hydroxymethylcytidine-5'-diphosphate + ATP <=> 2'-Deoxy-5-hydroxymethylcytidine-5'-triphosphate + ADP (R00139, EC 2.7.4.6). Catalysed by nucleoside-diphosphate kinase: FKX85_06010.
  Deoxycytidine => Deoxyuridine. Deoxycytidine + H2O <=> Deoxyuridine + Ammonia (R02485, EC 3.5.4.5). Catalysed by cytidine deaminase: FKX85_08855.
  Cytidine => CMP. GTP + Cytidine <=> GDP + CMP (R00517, EC 2.7.1.48). Catalysed by uridine kinase: FKX85_04470.
  Cytidine => CMP. dATP + Cytidine <=> dADP + CMP (R01548). Catalysed by uridine kinase: FKX85_04470.
  Cytidine => Uridine. Cytidine + H2O <=> Uridine + Ammonia (R01878, EC 3.5.4.5). Catalysed by cytidine deaminase: FKX85_08855.
  Cytidine => CMP. dGTP + Cytidine <=> dGDP + CMP (R02091). Catalysed by uridine kinase: FKX85_04470.
  Cytidine => CMP. dCTP + Cytidine <=> dCDP + CMP (R02371). Catalysed by uridine kinase: FKX85_04470.
  Cytidine => CMP. dUTP + Cytidine <=> dUDP + CMP (R02372). Catalysed by uridine kinase: FKX85_04470.
  5-Methylcytosine => Thymine. 5-Methylcytosine + H2O <=> Thymine + Ammonia (R01411, EC 3.5.4.1). Catalysed by cytosine/creatinine deaminase: FKX85_13460.
  3'-UMP => Uridine. 3'-UMP + H2O <=> Uridine + Orthophosphate (R01877, EC 3.1.3.6). Catalysed by 5'/3'-nucleotidase: surE.
  3'-CMP => Cytidine. 3'-CMP + H2O <=> Cytidine + Orthophosphate (R02370, EC 3.1.3.6). Catalysed by 5'/3'-nucleotidase: surE.

## Compounds on the reference map, across all species
UDP; DNA; RNA; CMP; CTP; L-Glutamine; UTP; Urea; beta-Alanine; UMP; Uracil; CDP; 5-Phospho-alpha-D-ribose 1-diphosphate; Carbamoyl phosphate; Thymine; Thymidine; 3-Oxopropanoate; dCMP; Orotate; Uridine; (S)-Dihydroorotate; dTDP; dTMP; dUMP; Cytosine; Malonate; 5,6-Dihydrouracil; N-Carbamoyl-L-aspartate; dCTP; dTTP; dUTP; Cytidine; Deoxyuridine; 2-Deoxy-D-ribose 1-phosphate; dCDP; Barbiturate; Deoxycytidine; 3',5'-Cyclic CMP; 3-Hydroxypropanoate; Orotidine 5'-phosphate; Pseudouridine 5'-phosphate; (R)-3-Amino-2-methylpropanoate; dUDP; 3'-UMP; Carbamate; Pseudouridine; Methylmalonate; 2',3'-Cyclic CMP; 2',3'-Cyclic UMP; 5-Methylcytosine; 3-Ureidopropionate; 5-Hydroxymethyldeoxycytidylate; 5-Methylbarbiturate; 3'-CMP; P1,P4-Bis(5'-uridyl) tetraphosphate; 2'-Deoxy-5-hydroxymethylcytidine-5'-diphosphate; 2'-Deoxy-5-hydroxymethylcytidine-5'-triphosphate; 3-Oxo-3-ureidopropanoate; (Z)-3-Ureidoacrylate peracid; (Z)-3-Peroxyaminoacrylate; Aminoacrylate; Ureidoacrylate; 3-Oxo-3-ureidoisobutyrate; (R)-5,6-Dihydrothymine; (R)-3-Ureidoisobutyrate; 3',5'-Cyclic UMP

Name of this pathway: Pyrimidine metabolism - Echinicola soli
KEGG pathway echi00240
Class: Metabolism > Nucleotide metabolism

## Modules complete in this genome
  Pyrimidine ribonucleotide biosynthesis, UMP => UDP/UTP,CDP/CTP (M00052)
  Deoxyribonucleotide biosynthesis, ADP/GDP/CDP/UDP => dATP/dGTP/dCTP/dUTP (M00053)

## Related pathways
  Pentose phosphate pathway; Arginine biosynthesis; Alanine, aspartate and glutamate metabolism; Valine, leucine and isoleucine degradation; beta-Alanine metabolism
